Siroheme biosynthesis in Pseudarthrobacter psychrotolerans

Class: Porphyrin-containing compound metabolism. Proteins placed by automatic annotation (unreviewed entries).

Sub-pathway: sirohydrochlorin from precorrin-2
Step 1 of 1: precorrin-2 dehydrogenase (EC 1.3.1.76). Genes: cobA (GU243_10330, A0A6P1NLZ8)
  precorrin-2 + NAD(+) = sirohydrochlorin + NADH + 2 H(+) [RHEA:15613]
